Pathway: Streptomycin biosynthesis - Corynebacterium glaucum
KEGG pathway cgv00521
Organism: Corynebacterium glaucum (Prokaryotes > Bacteria > Actinomycetota > Corynebacterium)
Derived from the reference map by orthology, which does not show that the pathway is active here.
Class: Metabolism > Biosynthesis of other secondary metabolites

Streptomycin is an aminocyclitol-aminoglycoside antibiotic produced by Streptomyces griseus. Streptomycin consists of aminocyclitol (streptidine), 6-deoxyhexose (streptose), and N-methyl-L-glucosamine moieties, which are formed by independent biosynthetic pathways. All of the moieties are derived from D-glucose. The streptidine moiety is synthesized via myo-inositol, which is then oxidized at C-1 and transaminated to give scyllo-inosamine. After phosphorylation, the compound is transamidinated by arginine. The same procedure is repeated at the C-3 position. The streptose moiety is made from D-glucose via a dTDP-glucose pathway. The exact biosynthetic route for the N-methyl-L-glucosamine moiety is unknown, though the biosynthetic gene cluster have been proposed.

## dTDP-L-Rha biosynthesis, Glc-1P => dTDP-L-Rha (module M00793, complete in this genome)
Step 1: D-Glucose 1-phosphate => dTDP-glucose. dTTP + D-Glucose 1-phosphate <=> Diphosphate + dTDP-glucose (R02328, EC 2.7.7.24). Catalysed by glucose-1-phosphate thymidylyltransferase: rmlA1 (CGLAU_01010).
Step 2: dTDP-glucose => dTDP-4-oxo-6-deoxy-D-glucose. dTDP-glucose <=> dTDP-4-oxo-6-deoxy-D-glucose + H2O (R06513, EC 4.2.1.46). Catalysed by dTDP-glucose 4,6-dehydratase: rmlB (CGLAU_01025).
Step 3: dTDP-4-oxo-6-deoxy-D-glucose <=> dTDP-4-dehydro-beta-L-rhamnose (R06514, EC 5.1.3.13). Catalysed by dTDP-4-dehydrorhamnose 3,5-epimerase/reductase: rmlD (CGLAU_01020).
Step 4: dTDP-4-dehydro-beta-L-rhamnose => dTDP-L-rhamnose. dTDP-L-rhamnose + NADP+ <=> dTDP-4-dehydro-beta-L-rhamnose + NADPH + H+ (R02777, EC 1.1.1.133). Catalysed by dTDP-4-dehydrorhamnose 3,5-epimerase/reductase: rmlD.

## Further reactions
D-Glucose 1-phosphate <=> D-Glucose 6-phosphate (R08639, EC 5.4.2.2). Catalysed by phosphoglucomutase: pgm (CGLAU_10290).
1D-myo-Inositol 3-phosphate => myo-Inositol. 1D-myo-Inositol 3-phosphate + H2O <=> myo-Inositol + Orthophosphate (R01187, EC 3.1.3.25). Catalysed by myo-inositol-1(or 4)-monophosphatase: suhB (CGLAU_07200), impA (CGLAU_08160).
D-Glucose => D-Glucose 6-phosphate. ATP + D-Glucose <=> ADP + D-Glucose 6-phosphate (R00299, EC 2.7.1.2). Catalysed by glucokinase: glkA (CGLAU_08490).

## Modules complete in this genome
dTDP-L-Rha biosynthesis, Glc-1P => dTDP-L-Rha (M00793)
